# Novobiocin biosynthesis - Mycolicibacterium farcinogenes
KEGG pathway mfg00401
Organism: Mycolicibacterium farcinogenes (Prokaryotes > Bacteria > Actinomycetota > Mycolicibacterium)
The steps and any description are KEGG's general ones. This genome's genes are matched to them by orthology.
Class: Metabolism > Biosynthesis of other secondary metabolites

## Reactions
* L-Tyrosine <=> 3-(4-Hydroxyphenyl)pyruvate. L-Tyrosine + 2-Oxoglutarate <=> 3-(4-Hydroxyphenyl)pyruvate + L-Glutamate (R00734, EC 2.6.1.9). Catalysed by histidinol-phosphate aminotransferase: hisC (K6L26_03130), cobC (K6L26_13210), K6L26_17410, K6L26_25195.
* Prephenate => 3-(4-Hydroxyphenyl)pyruvate. Prephenate + NAD+ <=> 3-(4-Hydroxyphenyl)pyruvate + CO2 + NADH + H+ (R01728, EC 1.3.1.12). Catalysed by prephenate dehydrogenase: K6L26_03525.
